Organism: Weissella cibaria. Proteins placed by automatic annotation (unreviewed entries).

Sub-pathway: isopentenyl diphosphate from 1-deoxy-D-xylulose 5-phosphate
Step 3 of 6: 4-(cytidine 5'-diphospho)-2-C-methyl-D-erythritol kinase (EC 2.7.1.148). Genes: ispE (QX99_00500, A0A0D1LTF2)
  4-CDP-2-C-methyl-D-erythritol + ATP = 4-CDP-2-C-methyl-D-erythritol 2-phosphate + ADP + H(+) [RHEA:18437]

Pathway: isopentenyl diphosphate biosynthesis via DXP pathway (isoprenoid biosynthesis) in Weissella cibaria.
